A KEGG organism pathway
Organism: Neorhizobium petrolearium (Prokaryotes > Bacteria > Alphaproteobacteria > Neorhizobium)
Genes are placed on KEGG's reference pathway by orthology. The organism may not use every step.

## Reaction sequence 1
1. Palmitoyl-CoA => trans-Hexadec-2-enoyl-CoA. Palmitoyl-CoA + FAD <=> trans-Hexadec-2-enoyl-CoA + FADH2 (R01279, EC 1.3.8.7). Catalysed by acyl-CoA dehydrogenase: QEO92_29760, QEO92_29780, QEO92_31330, QEO92_22470, QEO92_23025.
2. trans-Hexadec-2-enoyl-CoA <=> (S)-3-Hydroxyhexadecanoyl-CoA. (S)-3-Hydroxyhexadecanoyl-CoA <=> trans-Hexadec-2-enoyl-CoA + H2O (R04738, EC 4.2.1.17). Catalysed by enoyl-CoA hydratase: QEO92_26840; 3-hydroxyacyl-CoA dehydrogenase / enoyl-CoA hydratase / 3-hydroxybutyryl-CoA epimerase: QEO92_01050.
3. (S)-3-Hydroxyhexadecanoyl-CoA <=> 3-Oxopalmitoyl-CoA. (S)-3-Hydroxyhexadecanoyl-CoA + NAD+ <=> 3-Oxopalmitoyl-CoA + NADH + H+ (R04737, EC 1.1.1.35). Catalysed by 3-hydroxyacyl-CoA dehydrogenase / enoyl-CoA hydratase / 3-hydroxybutyryl-CoA epimerase: QEO92_01050; 3-hydroxyacyl-CoA dehydrogenase: QEO92_22485, QEO92_22835.
4. 3-Oxopalmitoyl-CoA <=> Tetradecanoyl-CoA + Acetyl-CoA. Tetradecanoyl-CoA + Acetyl-CoA <=> CoA + 3-Oxopalmitoyl-CoA (R03991, EC 2.3.1.16). Catalysed by acetyl-CoA acyltransferase: QEO92_22830.
5. Tetradecanoyl-CoA => trans-Tetradec-2-enoyl-CoA. Tetradecanoyl-CoA + FAD <=> trans-Tetradec-2-enoyl-CoA + FADH2 (R03990, EC 1.3.8.7). Catalysed by acyl-CoA dehydrogenase: QEO92_29760, QEO92_29780, QEO92_31330, QEO92_22470, QEO92_23025.
6. trans-Tetradec-2-enoyl-CoA <=> (S)-3-Hydroxytetradecanoyl-CoA. (S)-3-Hydroxytetradecanoyl-CoA <=> trans-Tetradec-2-enoyl-CoA + H2O (R04740, EC 4.2.1.17). Catalysed by enoyl-CoA hydratase: QEO92_26840; 3-hydroxyacyl-CoA dehydrogenase / enoyl-CoA hydratase / 3-hydroxybutyryl-CoA epimerase: QEO92_01050.
7. (S)-3-Hydroxytetradecanoyl-CoA <=> 3-Oxotetradecanoyl-CoA. (S)-3-Hydroxytetradecanoyl-CoA + NAD+ <=> 3-Oxotetradecanoyl-CoA + NADH (R04739, EC 1.1.1.35). Catalysed by 3-hydroxyacyl-CoA dehydrogenase / enoyl-CoA hydratase / 3-hydroxybutyryl-CoA epimerase: QEO92_01050; 3-hydroxyacyl-CoA dehydrogenase: QEO92_22485, QEO92_22835.
8. 3-Oxotetradecanoyl-CoA <=> Lauroyl-CoA + Acetyl-CoA. Lauroyl-CoA + Acetyl-CoA <=> CoA + 3-Oxotetradecanoyl-CoA (R03858, EC 2.3.1.16). Catalysed by acetyl-CoA acyltransferase: QEO92_22830.
9. Lauroyl-CoA => 2-trans-Dodecenoyl-CoA. Lauroyl-CoA + FAD <=> 2-trans-Dodecenoyl-CoA + FADH2 (R03857, EC 1.3.8.7). Catalysed by acyl-CoA dehydrogenase: QEO92_29760, QEO92_29780, QEO92_31330, QEO92_22470, QEO92_23025.
10. 2-trans-Dodecenoyl-CoA <=> (S)-3-Hydroxydodecanoyl-CoA. (S)-3-Hydroxydodecanoyl-CoA <=> 2-trans-Dodecenoyl-CoA + H2O (R04170, EC 4.2.1.17). Catalysed by enoyl-CoA hydratase: QEO92_26840; 3-hydroxyacyl-CoA dehydrogenase / enoyl-CoA hydratase / 3-hydroxybutyryl-CoA epimerase: QEO92_01050.
11. (S)-3-Hydroxydodecanoyl-CoA <=> 3-Oxododecanoyl-CoA. (S)-3-Hydroxydodecanoyl-CoA + NAD+ <=> 3-Oxododecanoyl-CoA + NADH + H+ (R04741, EC 1.1.1.35). Catalysed by 3-hydroxyacyl-CoA dehydrogenase / enoyl-CoA hydratase / 3-hydroxybutyryl-CoA epimerase: QEO92_01050; 3-hydroxyacyl-CoA dehydrogenase: QEO92_22485, QEO92_22835.
12. 3-Oxododecanoyl-CoA <=> Decanoyl-CoA + Acetyl-CoA. Decanoyl-CoA + Acetyl-CoA <=> CoA + 3-Oxododecanoyl-CoA (R04742, EC 2.3.1.16). Catalysed by acetyl-CoA acyltransferase: QEO92_22830.
13. Decanoyl-CoA => trans-Dec-2-enoyl-CoA. Decanoyl-CoA + FAD <=> trans-Dec-2-enoyl-CoA + FADH2 (R04754, EC 1.3.8.7). Catalysed by acyl-CoA dehydrogenase: QEO92_29760, QEO92_29780, QEO92_31330, QEO92_22470, QEO92_23025.
14. trans-Dec-2-enoyl-CoA <=> (S)-Hydroxydecanoyl-CoA. (S)-Hydroxydecanoyl-CoA <=> trans-Dec-2-enoyl-CoA + H2O (R04744, EC 4.2.1.17). Catalysed by enoyl-CoA hydratase: QEO92_26840; 3-hydroxyacyl-CoA dehydrogenase / enoyl-CoA hydratase / 3-hydroxybutyryl-CoA epimerase: QEO92_01050.
15. (S)-Hydroxydecanoyl-CoA <=> 3-Oxodecanoyl-CoA. (S)-Hydroxydecanoyl-CoA + NAD+ <=> 3-Oxodecanoyl-CoA + NADH + H+ (R04743, EC 1.1.1.35). Catalysed by 3-hydroxyacyl-CoA dehydrogenase: QEO92_22485, QEO92_22835.
16. 3-Oxodecanoyl-CoA <=> Octanoyl-CoA + Acetyl-CoA. Octanoyl-CoA + Acetyl-CoA <=> CoA + 3-Oxodecanoyl-CoA (R03778, EC 2.3.1.16). Catalysed by acetyl-CoA acyltransferase: QEO92_22830.
17. Octanoyl-CoA => trans-Oct-2-enoyl-CoA. Octanoyl-CoA + FAD <=> trans-Oct-2-enoyl-CoA + FADH2 (R03777, EC 1.3.8.7). Catalysed by acyl-CoA dehydrogenase: QEO92_29760, QEO92_29780, QEO92_31330, QEO92_22470, QEO92_23025.
18. trans-Oct-2-enoyl-CoA <=> (S)-3-Hydroxyoctanoyl-CoA. (S)-3-Hydroxyoctanoyl-CoA <=> trans-Oct-2-enoyl-CoA + H2O (R04746, EC 4.2.1.17). Catalysed by enoyl-CoA hydratase: QEO92_26840; 3-hydroxyacyl-CoA dehydrogenase / enoyl-CoA hydratase / 3-hydroxybutyryl-CoA epimerase: QEO92_01050.
19. (S)-3-Hydroxyoctanoyl-CoA <=> 3-Oxooctanoyl-CoA. (S)-3-Hydroxyoctanoyl-CoA + NAD+ <=> 3-Oxooctanoyl-CoA + NADH + H+ (R04745, EC 1.1.1.35). Catalysed by 3-hydroxyacyl-CoA dehydrogenase / enoyl-CoA hydratase / 3-hydroxybutyryl-CoA epimerase: QEO92_01050; 3-hydroxyacyl-CoA dehydrogenase: QEO92_22485, QEO92_22835.
20. 3-Oxooctanoyl-CoA <=> Hexanoyl-CoA + Acetyl-CoA. Hexanoyl-CoA + Acetyl-CoA <=> CoA + 3-Oxooctanoyl-CoA (R04747, EC 2.3.1.16). Catalysed by acetyl-CoA acyltransferase: QEO92_22830.
21. Hexanoyl-CoA => trans-Hex-2-enoyl-CoA. Hexanoyl-CoA + FAD <=> trans-Hex-2-enoyl-CoA + FADH2 (R04751, EC 1.3.8.1, 1.3.8.7). Catalysed by butyryl-CoA dehydrogenase: QEO92_31205, QEO92_31370; acyl-CoA dehydrogenase: QEO92_29760, QEO92_29780, QEO92_31330, QEO92_22470, QEO92_23025.
22. trans-Hex-2-enoyl-CoA <=> (S)-Hydroxyhexanoyl-CoA. (S)-Hydroxyhexanoyl-CoA <=> trans-Hex-2-enoyl-CoA + H2O (R04749, EC 4.2.1.17). Catalysed by enoyl-CoA hydratase: QEO92_26840; 3-hydroxyacyl-CoA dehydrogenase / enoyl-CoA hydratase / 3-hydroxybutyryl-CoA epimerase: QEO92_01050.
23. (S)-Hydroxyhexanoyl-CoA <=> 3-Oxohexanoyl-CoA. (S)-Hydroxyhexanoyl-CoA + NAD+ <=> 3-Oxohexanoyl-CoA + NADH + H+ (R04748, EC 1.1.1.35). Catalysed by 3-hydroxyacyl-CoA dehydrogenase / enoyl-CoA hydratase / 3-hydroxybutyryl-CoA epimerase: QEO92_01050; 3-hydroxyacyl-CoA dehydrogenase: QEO92_22485, QEO92_22835.
24. 3-Oxohexanoyl-CoA <=> Butanoyl-CoA + Acetyl-CoA. Acetyl-CoA + Butanoyl-CoA <=> CoA + 3-Oxohexanoyl-CoA (R01177, EC 2.3.1.16, 2.3.1.9). Catalysed by acetyl-CoA C-acetyltransferase: QEO92_01045, QEO92_21940, QEO92_22100; acetyl-CoA acyltransferase: QEO92_22830.
25. Butanoyl-CoA => Crotonoyl-CoA. Butanoyl-CoA + FAD <=> FADH2 + Crotonoyl-CoA (R01175, EC 1.3.8.1, 1.3.8.7). Catalysed by butyryl-CoA dehydrogenase: QEO92_31205, QEO92_31370; acyl-CoA dehydrogenase: QEO92_29760, QEO92_29780, QEO92_31330, QEO92_22470, QEO92_23025.
26. Crotonoyl-CoA <=> (S)-3-Hydroxybutanoyl-CoA. (S)-3-Hydroxybutanoyl-CoA <=> Crotonoyl-CoA + H2O (R03026, EC 4.2.1.17). Catalysed by enoyl-CoA hydratase: QEO92_26840; 3-hydroxyacyl-CoA dehydrogenase / enoyl-CoA hydratase / 3-hydroxybutyryl-CoA epimerase: QEO92_01050.
27. (S)-3-Hydroxybutanoyl-CoA <=> Acetoacetyl-CoA. (S)-3-Hydroxybutanoyl-CoA + NAD+ <=> Acetoacetyl-CoA + NADH + H+ (R01975, EC 1.1.1.35). Catalysed by 3-hydroxyacyl-CoA dehydrogenase / enoyl-CoA hydratase / 3-hydroxybutyryl-CoA epimerase: QEO92_01050; 3-hydroxyacyl-CoA dehydrogenase: QEO92_22485, QEO92_22835.
28. Acetoacetyl-CoA <=> Acetyl-CoA. 2 Acetyl-CoA <=> CoA + Acetoacetyl-CoA (R00238, EC 2.3.1.16, 2.3.1.9). Catalysed by acetyl-CoA C-acetyltransferase: QEO92_01045, QEO92_21940, QEO92_22100; acetyl-CoA acyltransferase: QEO92_22830.

## Further reactions
  Hexadecanoic acid <=> Palmitoyl-CoA. ATP + Hexadecanoic acid + CoA <=> AMP + Palmitoyl-CoA + Diphosphate (R01280, EC 6.2.1.3). Catalysed by long-chain-fatty-acid---CoA ligase: QEO92_31380, QEO92_00460, QEO92_18585.
  (S)-3-Hydroxybutanoyl-CoA <=> (R)-3-Hydroxybutanoyl-CoA (R03276, EC 5.1.2.3). Catalysed by 3-hydroxyacyl-CoA dehydrogenase / enoyl-CoA hydratase / 3-hydroxybutyryl-CoA epimerase: QEO92_01050.
  Glutaryl-CoA => Crotonoyl-CoA. Glutaryl-CoA + FAD <=> FADH2 + Crotonoyl-CoA + CO2 (R02487, EC 1.3.8.6). Catalysed by glutaryl-CoA dehydrogenase: QEO92_17520.
  Primary alcohol <=> Aldehyde. Primary alcohol + NAD+ <=> Aldehyde + NADH + H+ (R00623, EC 1.1.1.1). Catalysed by alcohol dehydrogenase: QEO92_12170, QEO92_19465; S-(hydroxymethyl)glutathione dehydrogenase / alcohol dehydrogenase: QEO92_10215; alcohol dehydrogenase, propanol-preferring: adhP (QEO92_10910), QEO92_24535.
  Aldehyde <=> Fatty acid. Aldehyde + NAD+ + H2O <=> Fatty acid + NADH + H+ (R00631, EC 1.2.1.3). Catalysed by aldehyde dehydrogenase (NAD+): QEO92_16095, QEO92_20010, QEO92_27485.
  Oxidized rubredoxin => Reduced rubredoxin. 2 Reduced rubredoxin + NAD+ + H+ <=> 2 Oxidized rubredoxin + NADH (R02000, EC 1.18.1.3). Catalysed by 3-phenylpropionate/trans-cinnamate dioxygenase ferredoxin reductase component: QEO92_31595, QEO92_04485.

## Compounds on the reference map, across all species
CoA; Acetyl-CoA; Aldehyde; Butanoyl-CoA; Palmitoyl-CoA; Fatty acid; Primary alcohol; Acyl-carrier protein; Hexadecanoic acid; Acetoacetyl-CoA; Reduced rubredoxin; Oxidized rubredoxin; Glutarate; Hexadecanal; Glutaryl-CoA; Long-chain fatty acid; 1-Hexadecanol; Crotonoyl-CoA; (S)-3-Hydroxybutanoyl-CoA; Alkane; Lauroyl-CoA; Octanoyl-CoA; Tetradecanoyl-CoA; L-Palmitoylcarnitine; 2-trans-Dodecenoyl-CoA; omega-Hydroxy fatty acid; (R)-3-Hydroxybutanoyl-CoA; alpha-Hydroxy fatty acid; (S)-3-Hydroxyhexadecanoyl-CoA; 3-Oxopalmitoyl-CoA; (S)-3-Hydroxytetradecanoyl-CoA; 3-Oxotetradecanoyl-CoA; (S)-3-Hydroxydodecanoyl-CoA; 3-Oxododecanoyl-CoA; (S)-Hydroxydecanoyl-CoA; 3-Oxodecanoyl-CoA; (S)-3-Hydroxyoctanoyl-CoA; 3-Oxooctanoyl-CoA; (S)-Hydroxyhexanoyl-CoA; 3-Oxohexanoyl-CoA; Hexanoyl-CoA; trans-Hex-2-enoyl-CoA; trans-Hexadec-2-enoyl-CoA; trans-Tetradec-2-enoyl-CoA; Decanoyl-CoA; trans-Dec-2-enoyl-CoA; trans-Oct-2-enoyl-CoA; trans,cis-Lauro-2,6-dienoyl-CoA; cis,cis-3,6-Dodecadienoyl-CoA; Long-chain acyl-[acyl-carrier protein]

The pathway described above: Fatty acid degradation - Neorhizobium petrolearium
KEGG pathway npm00071
Class: Metabolism > Lipid metabolism

## Modules complete in this genome
  beta-Oxidation, acyl-CoA synthesis (M00086)
  beta-Oxidation (M00087)

## Related pathways
  Citrate cycle (TCA cycle); Fatty acid biosynthesis; Glycerolipid metabolism; Glyoxylate and dicarboxylate metabolism; Butanoate metabolism
